Organism: Mus musculus (translated from human by orthology)

Regulation collected from pathway and interaction resources:
1. [this gene product] acts on [this gene product] [Cellinker; PMID 32589946]
2. Ipo5 (Importin-5) activates [this gene product] [SIGNOR; PMID 30745319]
3. Binding partners, no direction known: Plcl2 [HPRD, SPIKE; PMID 12421765]

Target: Dscaml1
Identifier: E9QPR7